Organism: Corynebacterium occultum. Proteins placed by automatic annotation (unreviewed entries).

Sub-pathway: dimethylallyl diphosphate from (2E)-4-hydroxy-3-methylbutenyl diphosphate
Step 1 of 1: 4-hydroxy-3-methylbut-2-enyl diphosphate reductase (EC 1.17.7.4). Genes: ispH (COCCU_04725, A0A6B8W336)
  dimethylallyl diphosphate + 2 oxidized [2Fe-2S]-[ferredoxin] + H2O = (2E)-4-hydroxy-3-methylbut-2-enyl diphosphate + 2 reduced [2Fe-2S]-[ferredoxin] + 2 H(+) [RHEA:24825]
  isopentenyl diphosphate + 2 oxidized [2Fe-2S]-[ferredoxin] + H2O = (2E)-4-hydroxy-3-methylbut-2-enyl diphosphate + 2 reduced [2Fe-2S]-[ferredoxin] + 2 H(+) [RHEA:24488]

Sub-pathway: dimethylallyl diphosphate from isopentenyl diphosphate
Step 1 of 1: isopentenyl-diphosphate Delta-isomerase (EC 5.3.3.2). Genes: idi (COCCU_10100, A0A6B8VY18)
  isopentenyl diphosphate = dimethylallyl diphosphate [RHEA:23284]

Pathway: dimethylallyl diphosphate biosynthesis (isoprenoid biosynthesis) in Corynebacterium occultum.
